Heme O biosynthesis in Marinomonas rhizomae

Class: Porphyrin-containing compound metabolism. Proteins placed by automatic annotation (unreviewed entries).

Sub-pathway: heme O from protoheme
Step 1 of 1: heme o synthase (EC 2.5.1.141). Genes: cyoE (DFP80_10249, A0A366JDL1)
  heme b + (2E,6E)-farnesyl diphosphate + H2O = Fe(II)-heme o + diphosphate [RHEA:28070]
